A KEGG organism pathway
Organism: Comamonas endophytica (Prokaryotes > Bacteria > Betaproteobacteria > Comamonas)
Genes are placed on KEGG's reference pathway by orthology. The organism may not use every step.

## Genes
  rpoB (M9799_07080): DNA-directed RNA polymerase subunit beta [K03043; EC 2.7.7.6]
  rpoC (M9799_07075): DNA-directed RNA polymerase subunit beta' [K03046; EC 2.7.7.6]
  rpoA (M9799_09655): DNA-directed RNA polymerase subunit alpha [K03040; EC 2.7.7.6]
  rpoZ (M9799_11760): DNA-directed RNA polymerase subunit omega [K03060; EC 2.7.7.6]

This pathway is RNA polymerase - Comamonas endophytica.
KEGG pathway cenp03020
Class: Genetic Information Processing > Transcription
